Peptidoglycan biosynthesis - Lacticaseibacillus pabuli
KEGG pathway lpab00550
Organism: Lacticaseibacillus pabuli (Prokaryotes > Bacteria > Bacilli > Lacticaseibacillus)
Projected from a reference pathway through KEGG orthologs, so not all of it need apply to this organism.
Only part of this genome's gene assignments is listed here.
Class: Metabolism > Glycan biosynthesis and metabolism

Reactions
UDP-N-acetyl-3-(1-carboxyvinyl)-D-glucosamine => UDP-N-acetylmuramate. UDP-N-acetylmuramate + NAD+ <=> UDP-N-acetyl-3-(1-carboxyvinyl)-D-glucosamine + NADH + H+ (R03191, EC 1.3.1.98). Catalysed by UDP-N-acetylmuramate dehydrogenase: murB (PQ472_08400).
UDP-N-acetylmuramate => UDP-N-acetylmuramoyl-L-alanine. ATP + UDP-N-acetylmuramate + L-Alanine <=> ADP + Orthophosphate + UDP-N-acetylmuramoyl-L-alanine (R03193, EC 6.3.2.8). Catalysed by UDP-N-acetylmuramate--alanine ligase: murC (PQ472_04670).
UDP-N-acetylmuramoyl-L-alanine => UDP-N-acetylmuramoyl-L-alanyl-D-glutamate. ATP + UDP-N-acetylmuramoyl-L-alanine + D-Glutamate <=> ADP + Orthophosphate + UDP-N-acetylmuramoyl-L-alanyl-D-glutamate (R02783, EC 6.3.2.9). Catalysed by UDP-N-acetylmuramoylalanine--D-glutamate ligase: murD (PQ472_06975).
UDP-N-acetylmuramoyl-L-alanyl-gamma-D-glutamyl-L-lysine + D-Alanyl-D-alanine => UDPMurNAc(oyl-L-Ala-D-gamma-Glu-L-Lys-D-Ala-D-Ala). ATP + UDP-N-acetylmuramoyl-L-alanyl-gamma-D-glutamyl-L-lysine + D-Alanyl-D-alanine <=> ADP + Orthophosphate + UDPMurNAc(oyl-L-Ala-D-gamma-Glu-L-Lys-D-Ala-D-Ala) (R04573, EC 6.3.2.10). Catalysed by UDP-N-acetylmuramoyl-tripeptide--D-alanyl-D-alanine ligase: PQ472_02300.
UDPMurNAc(oyl-L-Ala-D-gamma-Glu-L-Lys-D-Ala-D-Ala) + di-trans,poly-cis-Undecaprenyl phosphate => MurAc(oyl-L-Ala-D-gamma-Glu-L-Lys-D-Ala-D-Ala)-diphospho-undecaprenol. UDPMurNAc(oyl-L-Ala-D-gamma-Glu-L-Lys-D-Ala-D-Ala) + di-trans,poly-cis-Undecaprenyl phosphate <=> UMP + MurAc(oyl-L-Ala-D-gamma-Glu-L-Lys-D-Ala-D-Ala)-diphospho-undecaprenol (R05629, EC 2.7.8.13). Catalysed by phospho-N-acetylmuramoyl-pentapeptide-transferase: mraY (PQ472_06980).
MurAc(oyl-L-Ala-D-gamma-Glu-L-Lys-D-Ala-D-Ala)-diphospho-undecaprenol => Undecaprenyl-diphospho-N-acetylmuramoyl-(N-acetylglucosamine)-L-alanyl-gamma-D-glutamyl-L-lysyl-D-alanyl-D-alanine. MurAc(oyl-L-Ala-D-gamma-Glu-L-Lys-D-Ala-D-Ala)-diphospho-undecaprenol + UDP-N-acetyl-alpha-D-glucosamine <=> Undecaprenyl-diphospho-N-acetylmuramoyl-(N-acetylglucosamine)-L-alanyl-gamma-D-glutamyl-L-lysyl-D-alanyl-D-alanine + UDP (R05662, EC 2.4.1.227). Catalysed by UDP-N-acetylglucosamine--N-acetylmuramyl-(pentapeptide) pyrophosphoryl-undecaprenol N-acetylglucosamine transferase: murG (PQ472_06970).
UDP-N-acetylmuramoyl-L-alanyl-gamma-D-glutamyl-meso-2,6-diaminopimelate + D-Alanyl-D-alanine => UDP-N-acetylmuramoyl-L-alanyl-D-glutamyl-6-carboxy-L-lysyl-D-alanyl-D-alanine. ATP + UDP-N-acetylmuramoyl-L-alanyl-gamma-D-glutamyl-meso-2,6-diaminopimelate + D-Alanyl-D-alanine <=> ADP + Orthophosphate + UDP-N-acetylmuramoyl-L-alanyl-D-glutamyl-6-carboxy-L-lysyl-D-alanyl-D-alanine (R04617, EC 6.3.2.10). Catalysed by UDP-N-acetylmuramoyl-tripeptide--D-alanyl-D-alanine ligase: PQ472_02300.
UDP-N-acetylmuramoyl-L-alanyl-D-glutamyl-6-carboxy-L-lysyl-D-alanyl-D-alanine + di-trans,poly-cis-Undecaprenyl phosphate => Undecaprenyl-diphospho-N-acetylmuramoyl-L-alanyl-D-glutamyl-meso-2,6-diaminopimeloyl-D-alanyl-D-alanine. UDP-N-acetylmuramoyl-L-alanyl-D-glutamyl-6-carboxy-L-lysyl-D-alanyl-D-alanine + di-trans,poly-cis-Undecaprenyl phosphate <=> UMP + Undecaprenyl-diphospho-N-acetylmuramoyl-L-alanyl-D-glutamyl-meso-2,6-diaminopimeloyl-D-alanyl-D-alanine (R05630, EC 2.7.8.13). Catalysed by phospho-N-acetylmuramoyl-pentapeptide-transferase: mraY.
Undecaprenyl-diphospho-N-acetylmuramoyl-L-alanyl-D-glutamyl-meso-2,6-diaminopimeloyl-D-alanyl-D-alanine => Undecaprenyl-diphospho-N-acetylmuramoyl-(N-acetylglucosamine)-L-alanyl-D-glutamyl-meso-2,6-diaminopimeloyl-D-alanyl-D-alanine. Undecaprenyl-diphospho-N-acetylmuramoyl-L-alanyl-D-glutamyl-meso-2,6-diaminopimeloyl-D-alanyl-D-alanine + UDP-N-acetyl-alpha-D-glucosamine <=> Undecaprenyl-diphospho-N-acetylmuramoyl-(N-acetylglucosamine)-L-alanyl-D-glutamyl-meso-2,6-diaminopimeloyl-D-alanyl-D-alanine + UDP (R05032, EC 2.4.1.227). Catalysed by UDP-N-acetylglucosamine--N-acetylmuramyl-(pentapeptide) pyrophosphoryl-undecaprenol N-acetylglucosamine transferase: murG.
UDP-N-acetyl-3-(1-carboxyvinyl)-D-glucosamine => UDP-N-acetylmuramate. UDP-N-acetylmuramate + NADP+ <=> UDP-N-acetyl-3-(1-carboxyvinyl)-D-glucosamine + NADPH + H+ (R03192, EC 1.3.1.98). Catalysed by UDP-N-acetylmuramate dehydrogenase: murB.

Other genes on the map
PQ472_04020: transglycosylase domain-containing protein [K03693]
